# Protein homeostasis > ubiquitin-proteasome system > 26S proteasome > 19S regulatory particle > ATPase components > regulatory component RPT1

Organism: Allium sativum
Source: MapMan bin assignment (PLAZA 5.0)

Genes assigned to this bin (2):
- Asa1G03118
- Asa7G05585

Identifier: 19.2.5.2.1.1
Parent bin: Protein homeostasis > ubiquitin-proteasome system > 26S proteasome > 19S regulatory particle > ATPase components
